Dimethylallyl diphosphate biosynthesis in Pseudomonas graminis

Class: Isoprenoid biosynthesis. Proteins placed by automatic annotation (unreviewed entries).

Sub-pathway: dimethylallyl diphosphate from (2E)-4-hydroxy-3-methylbutenyl diphosphate
Step 1 of 1: 4-hydroxy-3-methylbut-2-enyl diphosphate reductase (EC 1.17.7.4). Genes: ispH (FX982_02155, A0A4R7VNH4)
  isopentenyl diphosphate + 2 oxidized [2Fe-2S]-[ferredoxin] + H2O = (2E)-4-hydroxy-3-methylbut-2-enyl diphosphate + 2 reduced [2Fe-2S]-[ferredoxin] + 2 H(+) [RHEA:24488]
  dimethylallyl diphosphate + 2 oxidized [2Fe-2S]-[ferredoxin] + H2O = (2E)-4-hydroxy-3-methylbut-2-enyl diphosphate + 2 reduced [2Fe-2S]-[ferredoxin] + 2 H(+) [RHEA:24825]
